Organism: Saccharococcus thermophilus. Proteins placed by automatic annotation (unreviewed entries).

Sub-pathway: (S)-lactate from pyruvate
Step 1 of 1: L-lactate dehydrogenase (EC 1.1.1.27). Genes: ldh (BDD39_002907, A0A846ML93)
  (S)-lactate + NAD(+) = pyruvate + NADH + H(+) [RHEA:23444]

Pathway: pyruvate fermentation to lactate (fermentation) in Saccharococcus thermophilus.
